Organism: Homo sapiens

Components:
- LILRA1 (Leukocyte immunoglobulin-like receptor subfamily A member 1, UniProt O75019)
- LILRB2 (Leukocyte immunoglobulin-like receptor subfamily B member 2, UniProt Q8N423)
- LILRA3 (Leukocyte immunoglobulin-like receptor subfamily A member 3, UniProt Q8N6C8)
- LILRB1 (Leukocyte immunoglobulin-like receptor subfamily B member 1, UniProt Q8NHL6)

hu.MAP: huMAP3_08725.1
Evidence: machine learning method evidence used in automatic assertion (ECO:0008004)

Complex: Predicted complex LILRA1-LILRA3-LILRB1-LILRB2
Complex Portal accession: CPX-13543